Organism: Micromonas commoda
Source: MapMan bin assignment (PLAZA 5.0)

Genes assigned to this bin (1):
- MCO15G193

MapMan bin: Protein biosynthesis > ribosome biogenesis > large ribosomal subunit (LSU) > LSU proteome > component RPL26
Identifier: 17.1.2.1.26
Parent bin: Protein biosynthesis > ribosome biogenesis > large ribosomal subunit (LSU) > LSU proteome
